One subsystem of EMBL GEMs Morganella psychrotolerans GCSL P101, a genome-scale metabolic model of Morganella psychrotolerans GCSL P101: 14 reactions and 17 genes.
The model file names no subsystems; reactions are grouped by the subsystem or pathway that their identifiers have in BiGG, VMH, KEGG or MetaCyc, so a group may be only a fragment of its pathway.

- L-Aspartate + ATP ⇌ 4-Phospho-L-aspartate + ADP in the cytosol. Aspartate kinase (EC 2.7.2.4), encoded by WP_067365280.1 or ABD043_RS17715 or thrA.
- L-Aspartate 4-semialdehyde + NADP+ + Phosphate ⇌ 4-Phospho-L-aspartate + H+ + NADPH in the cytosol. Aspartate-semialdehyde dehydrogenase (EC 1.2.1.11), encoded by ABD043_RS02660 or asd.
- L-Allo-threonine + NADP+ ⇌ L-2-Amino-3-oxobutanoate + H+ + NADPH in the cytosol. L-allo-threonine dehydrogenase (EC 1.1.1.381), encoded by ydfG or ABD043_RS00280.
- L-Homoserine + NADP+ ⇌ L-Aspartate 4-semialdehyde + H+ + NADPH in the cytosol. Homoserine dehydrogenase (NADPH) (EC 1.1.1.3), encoded by ABD043_RS17715 or thrA.
- L-Aspartate 4-semialdehyde + Pyruvate → 2,3-Dihydrodipicolinate + H+ + 2 H2O in the cytosol. Dihydrodipicolinate synthase, encoded by dapA.
- 2,3-Dihydrodipicolinate + H+ + NADPH → NADP+ + 2,3,4,5-Tetrahydrodipicolinate in the cytosol. Dihydrodipicolinate reductase (NADPH) (EC 1.3.1.26), encoded by dapB.
- H2O + Succinyl-CoA + 2,3,4,5-Tetrahydrodipicolinate → CoA + N-Succinyl-2-L-amino-6-oxoheptanedioate in the cytosol. Tetrahydrodipicolinate succinylase (EC 2.3.1.117), encoded by dapD.
- 2-Oxoglutarate + N-Succinyl-LL-2,6-diaminoheptanedioate ⇌ L-Glutamate + N-Succinyl-2-L-amino-6-oxoheptanedioate in the cytosol. Succinyldiaminopimelate transaminase (EC 2.6.1.17), encoded by ABD043_RS15245.
- ATP + L-Homoserine → ADP + H+ + O-Phospho-L-homoserine in the cytosol. Homoserine kinase (EC 2.7.1.39), encoded by thrB.
- H2O + O-Phospho-L-homoserine → Phosphate + L-Threonine in the cytosol. Threonine synthase (EC 4.2.3.1), encoded by thrC.
- H2O + L-Threonine O-3-phosphate → Phosphate + L-Threonine in the periplasm. Phospho-L-threonine phosphatase (periplasmic) (EC 3.1.3), encoded by aphA.
- H2O + N-Succinyl-LL-2,6-diaminoheptanedioate → LL-2,6-Diaminoheptanedioate + Succinate in the cytosol. Succinyl-diaminopimelate desuccinylase (EC 3.5.1.18), encoded by dapE.
- LL-2,6-Diaminoheptanedioate ⇌ Meso-2,6-Diaminoheptanedioate in the cytosol. Diaminopimelate epimerase (EC 5.1.1.7), encoded by dapF.
- Meso-2,6-Diaminoheptanedioate + H+ → CO2 + L-Lysine in the cytosol. Diaminopimelate decarboxylase (EC 4.1.1.20), encoded by lysA.

Genes: ABD043_RS02660, asd, WP_067365280.1, ABD043_RS17715, thrA, ydfG, ABD043_RS00280, lysA, dapF, dapB, dapA, thrB, aphA, dapE, ABD043_RS15245, dapD, thrC

Subsystem: Threonine and Lysine Metabolism